Organism: Marinobacterium aestuarii. Proteins placed by automatic annotation (unreviewed entries).

Sub-pathway: thiamine phosphate from 4-amino-2-methyl-5-diphosphomethylpyrimidine and 4-methyl-5-(2-phosphoethyl)-thiazole
Step 1 of 1: thiamine phosphate synthase (EC 2.5.1.3). Genes: thiE (A8C75_22090, A0A1A9F4J3)
  2-(2-carboxy-4-methylthiazol-5-yl)ethyl phosphate + 4-amino-2-methyl-5-(diphosphooxymethyl)pyrimidine + 2 H(+) = thiamine phosphate + CO2 + diphosphate [RHEA:47848]
  2-[(2R,5Z)-2-carboxy-4-methylthiazol-5(2H)-ylidene]ethyl phosphate + 4-amino-2-methyl-5-(diphosphooxymethyl)pyrimidine + 2 H(+) = thiamine phosphate + CO2 + diphosphate [RHEA:47844]
  4-methyl-5-(2-phosphooxyethyl)-thiazole + 4-amino-2-methyl-5-(diphosphooxymethyl)pyrimidine + H(+) = thiamine phosphate + diphosphate [RHEA:22328]

Sub-pathway: thiamine diphosphate from thiamine phosphate
Step 1 of 1: thiamine-phosphate kinase (EC 2.7.4.16). Genes: thiL (A8C75_02085, A0A1A9EUB3)
  thiamine phosphate + ATP = thiamine diphosphate + ADP [RHEA:15913]

Not placed at a step:
Member: tRNA uracil 4-sulfurtransferase (EC 2.8.1.4). Genes: thiI (A8C75_03485, A0A1A9EUP5)
  [ThiI sulfur-carrier protein]-S-sulfanyl-L-cysteine + a uridine in tRNA + 2 reduced [2Fe-2S]-[ferredoxin] + ATP + H(+) = [ThiI sulfur-carrier protein]-L-cysteine + a 4-thiouridine in tRNA + 2 oxidized [2Fe-2S]-[ferredoxin] + AMP + diphosphate [RHEA:24176]
  [ThiS sulfur-carrier protein]-C-terminal Gly-Gly-AMP + S-sulfanyl-L-cysteinyl-[cysteine desulfurase] + AH2 = [ThiS sulfur-carrier protein]-C-terminal-Gly-aminoethanethioate + L-cysteinyl-[cysteine desulfurase] + A + AMP + 2 H(+) [RHEA:43340]
Member: phosphomethylpyrimidine synthase (EC 4.1.99.17). Genes: thiC (A8C75_20160, A0A1A9F2Y9)
  5-amino-1-(5-phospho-beta-D-ribosyl)imidazole + S-adenosyl-L-methionine = 4-amino-2-methyl-5-(phosphooxymethyl)pyrimidine + CO + 5'-deoxyadenosine + formate + L-methionine + 3 H(+) [RHEA:24840]
Member: thiazole synthase (EC 2.8.1.10). Genes: thiG (A8C75_00420, A0A1A9ET77), A8C75_19775 (A0A1A9F403)
  [ThiS sulfur-carrier protein]-C-terminal-Gly-aminoethanethioate + 2-iminoacetate + 1-deoxy-D-xylulose 5-phosphate = [ThiS sulfur-carrier protein]-C-terminal Gly-Gly + 2-[(2R,5Z)-2-carboxy-4-methylthiazol-5(2H)-ylidene]ethyl phosphate + 2 H2O + H(+) [RHEA:26297]
Member: aminopyrimidine aminohydrolase (EC 3.5.99.2). Genes: A8C75_20170 (A0A1A9F3V3), A8C75_20165 (A0A1A9F4Y6)
  4-amino-5-aminomethyl-2-methylpyrimidine + H2O = 4-amino-5-hydroxymethyl-2-methylpyrimidine + NH4(+) [RHEA:31799]
  thiamine + H2O = 5-(2-hydroxyethyl)-4-methylthiazole + 4-amino-5-hydroxymethyl-2-methylpyrimidine + H(+) [RHEA:17509]
Other members. Genes: A8C75_21000 (A0A1A9F3C8), A8C75_20190 (A0A1A9F3Z0)

Pathway: thiamine diphosphate biosynthesis (cofactor biosynthesis) in Marinobacterium aestuarii.
